O-Antigen nucleotide sugar biosynthesis - Thermoplasma acidophilum
KEGG pathway tac00541
Organism: Thermoplasma acidophilum (Prokaryotes > Archaea > Thermoplasmatota > Thermoplasma)
Projected from a reference pathway through KEGG orthologs, so not all of it need apply to this organism.
Class: Metabolism > Glycan biosynthesis and metabolism

GDP-DDmanHep biosynthesis, sedoheptulose-7P => GDP-DDmanHep (module M01028, partly present):
Step 1: Sedoheptulose 7-phosphate <=> D-glycero-alpha-D-manno-Heptose 7-phosphate (R09769, EC 5.3.1.28). Catalysed by D-sedoheptulose 7-phosphate isomerase: Ta0854.
Step 2: D-glycero-alpha-D-manno-Heptose 7-phosphate => D-glycero-alpha-D-manno-Heptose 1,7-bisphosphate. D-glycero-alpha-D-manno-Heptose 7-phosphate + ATP <=> D-glycero-alpha-D-manno-Heptose 1,7-bisphosphate + ADP (R09770, EC 2.7.1.168). Catalysed by D-glycero-alpha-D-manno-heptose-7-phosphate kinase: Ta0344, Ta1304.
Step 3: D-glycero-alpha-D-manno-Heptose 1,7-bisphosphate => D-glycero-alpha-D-manno-Heptose 1-phosphate. D-glycero-alpha-D-manno-Heptose 1,7-bisphosphate + H2O <=> D-glycero-alpha-D-manno-Heptose 1-phosphate + Orthophosphate (R09771, EC 3.1.3.83). Catalysed by D-glycero-D-manno-heptose 1,7-bisphosphate phosphatase: Ta0544.
Step 4: D-glycero-alpha-D-manno-Heptose 1-phosphate => GDP-D-glycero-alpha-D-manno-heptose. Reaction R09772. No gene is listed for this step.

Further reactions:
* Sedoheptulose 7-phosphate <=> D-glycero-beta-D-manno-Heptose 7-phosphate (R05645, EC 5.3.1.28). Catalysed by D-sedoheptulose 7-phosphate isomerase: Ta0854.
* D-glycero-beta-D-manno-Heptose 1,7-bisphosphate => D-glycero-beta-D-manno-Heptose 1-phosphate. D-glycero-beta-D-manno-Heptose 1,7-bisphosphate + H2O <=> D-glycero-beta-D-manno-Heptose 1-phosphate + Orthophosphate (R05647, EC 3.1.3.82). Catalysed by D-glycero-D-manno-heptose 1,7-bisphosphate phosphatase: Ta0544.
* D-Mannose 1-phosphate <=> GDP-mannose. GTP + D-Mannose 1-phosphate <=> Diphosphate + GDP-mannose (R00885, EC 2.7.7.13). Catalysed by mannose-1-phosphate guanylyltransferase: Ta1486.
